A KEGG organism pathway
Organism: Rhodococcus jostii (Prokaryotes > Bacteria > Actinomycetota > Rhodococcus)
Genes are placed on KEGG's reference pathway by orthology. The organism may not use every step.

[Reaction sequence 1 (genes listed for only part of it)]
1. D-Glucose 1-phosphate => UDP-glucose. UTP + D-Glucose 1-phosphate <=> Diphosphate + UDP-glucose (R00289, EC 2.7.7.9). Catalysed by UTP--glucose-1-phosphate uridylyltransferase: galU1 (RHA1_ro05437), galU2 (RHA1_ro05632).
2. UDP-glucose => Amylose. UDP-glucose + Amylose <=> UDP + Amylose (R00292, EC 2.4.1.11). Catalysed by glycogen synthase: RHA1_ro06459.
3. From the substrate of step 1: D-Glucose 1-phosphate => ADP-glucose. ATP + D-Glucose 1-phosphate <=> Diphosphate + ADP-glucose (R00948, EC 2.7.7.27). Catalysed by glucose-1-phosphate adenylyltransferase: glgC (RHA1_ro05975).
4. ADP-glucose => Amylose. Reaction R02421. No gene is listed for this step.
5. Amylose <=> Starch (R02110, EC 2.4.1.18). Catalysed by 1,4-alpha-glucan branching enzyme: glgB (RHA1_ro01449); 1,4-alpha-glucan branching enzyme: RHA1_ro06460.

[Reaction sequence 2 (genes listed for only part of it)]
1. D-Glucose 1-phosphate => ADP-glucose. Reaction R00948 (glgC), as in step 3 of reaction sequence 1.
2. ADP-glucose => Amylose. Reaction R02421. No gene is listed for this step.
3. Amylose => Starch. Reaction R02110 (glgB, RHA1_ro06460), as in step 5 of reaction sequence 1.
4. Starch => Maltodextrin. Starch + n H2O <=> (n+1) Maltodextrin (R11261, EC 3.2.1.68). Catalysed by isoamylase: RHA1_ro01056, RHA1_ro06450.
5. Maltodextrin <=> 1-alpha-D-[(1->4)-alpha-D-Glucosyl](n-1)-alpha-D-glucopyranoside (R01824, EC 5.4.99.15). Catalysed by (1->4)-alpha-D-glucan 1-alpha-D-glucosylmutase: RHA1_ro01057.
6. 1-alpha-D-[(1->4)-alpha-D-Glucosyl](n-1)-alpha-D-glucopyranoside => alpha,alpha-Trehalose. 1-alpha-D-[(1->4)-alpha-D-Glucosyl](n-1)-alpha-D-glucopyranoside + H2O <=> alpha,alpha-Trehalose + Maltodextrin (R11256, EC 3.2.1.141). Catalysed by maltooligosyltrehalose trehalohydrolase: RHA1_ro01062.

[Reaction sequence 3]
1. Starch => D-Glucose 1-phosphate. Starch + Orthophosphate <=> Amylose + D-Glucose 1-phosphate (R02111, EC 2.4.1.1). Catalysed by glycogen phosphorylase: RHA1_ro01447; 4-alpha-glucanotransferase: RHA1_ro04830.
2. D-Glucose 1-phosphate <=> D-Glucose 6-phosphate (R08639, EC 5.4.2.2). Catalysed by phosphoglucomutase: RHA1_ro06413.

[Further reactions]
- D-Glucose 1-phosphate => CDP-glucose. CTP + D-Glucose 1-phosphate <=> Diphosphate + CDP-glucose (R00956, EC 2.7.7.33). Catalysed by glucose-1-phosphate cytidylyltransferase: RHA1_ro05747.
- D-Glucose => D-Glucose 6-phosphate. ATP + D-Glucose <=> ADP + D-Glucose 6-phosphate (R00299, EC 2.7.1.2). Catalysed by glucokinase: RHA1_ro01359, RHA1_ro04278, RHA1_ro01116, RHA1_ro05185.
- alpha,alpha-Trehalose => D-Glucose. alpha,alpha-Trehalose + H2O <=> 2 D-Glucose (R00010, EC 3.2.1.28). Catalysed by alpha,alpha-trehalase: RHA1_ro01276.
- alpha,alpha-Trehalose => D-Glucose + beta-D-Glucose 1-phosphate. alpha,alpha-Trehalose + Orthophosphate <=> D-Glucose + beta-D-Glucose 1-phosphate (R02727, EC 2.4.1.64). Catalysed by alpha,alpha-trehalose phosphorylase: RHA1_ro05374.
- D-Glucose 6-phosphate <=> D-Fructose 6-phosphate (R00771, EC 5.3.1.9). Catalysed by glucose-6-phosphate isomerase: pgi1 (RHA1_ro11063), pgi2 (RHA1_ro11167), pgi3 (RHA1_ro11327), RHA1_ro05567.
- UDP-glucose + D-Glucose 6-phosphate => alpha,alpha'-Trehalose 6-phosphate. UDP-glucose + alpha-D-Glucose 6-phosphate <=> UDP + alpha,alpha'-Trehalose 6-phosphate (R02737, EC 2.4.1.15). Catalysed by trehalose 6-phosphate synthase: RHA1_ro04708, RHA1_ro00090.
- alpha,alpha'-Trehalose 6-phosphate => alpha,alpha-Trehalose. alpha,alpha'-Trehalose 6-phosphate + H2O <=> alpha,alpha-Trehalose + Orthophosphate (R02778, EC 3.1.3.12). Catalysed by trehalose 6-phosphate phosphatase: RHA1_ro00045.
- alpha,alpha-Trehalose => alpha,alpha'-Trehalose 6-phosphate. alpha,alpha-Trehalose + Protein N(pi)-phospho-L-histidine <=> alpha,alpha'-Trehalose 6-phosphate + Protein histidine (R02780, EC 2.7.1.201). Catalysed by sugar PTS system EIIA component: RHA1_ro01552.
- D-Glucose 1-phosphate + ADP-glucose => alpha-Maltose 1-phosphate. ADP-glucose + D-Glucose 1-phosphate <=> ADP + alpha-Maltose 1-phosphate (R11530, EC 2.4.1.342). Catalysed by alpha-maltose-1-phosphate synthase: RHA1_ro05974.
- alpha-Maltose 1-phosphate => Amylose. alpha-Maltose 1-phosphate + Amylose(n) <=> Orthophosphate + Amylose(n+2) (R09994, EC 2.4.99.16). Catalysed by starch synthase (maltosyl-transferring): RHA1_ro01448.
- Cellobiose => D-Glucose. Cellobiose + H2O <=> 2 D-Glucose (R00306, EC 3.2.1.21). Catalysed by beta-glucosidase: RHA1_ro02947; beta-glucosidase: bglA (RHA1_ro01034).
- Cellodextrin => Cellobiose + D-Glucose. Cellodextrin + (n-2) H2O <=> (n-2) D-Glucose + Cellobiose (R02887, EC 3.2.1.21). Catalysed by beta-glucosidase: RHA1_ro02947; beta-glucosidase: bglA.
- Starch <=> Dextrin + Maltose (R02112, EC 3.2.1.1). Catalysed by maltose alpha-D-glucosyltransferase / alpha-amylase: RHA1_ro06041.
- Maltose => D-Glucose. Maltose + H2O <=> 2 D-Glucose (R00028, EC 3.2.1.20). Catalysed by alpha-glucosidase: RHA1_ro04274, RHA1_ro01389.
- Maltose <=> alpha,alpha-Trehalose (R01557, EC 5.4.99.16). Catalysed by maltose alpha-D-glucosyltransferase / alpha-amylase: RHA1_ro06041.
- Maltose => Maltose 6'-phosphate. Protein N(pi)-phospho-L-histidine + Maltose <=> Protein histidine + Maltose 6'-phosphate (R04111, EC 2.7.1.208). Catalysed by sugar PTS system EIIA component: RHA1_ro01552.
- Maltose => D-Glucose + Amylose. Amylose + n D-Glucose <=> n Maltose (R05196, EC 2.4.1.25). Catalysed by 4-alpha-glucanotransferase: RHA1_ro04830.
- Maltose => alpha-Maltose 1-phosphate. ATP + Maltose <=> ADP + alpha-Maltose 1-phosphate (R09945, EC 2.7.1.175). Catalysed by maltokinase: RHA1_ro06042.
- Maltodextrin => Maltose. Maltodextrin + H2O <=> Maltose (R11262, EC 3.2.1.1). Catalysed by maltose alpha-D-glucosyltransferase / alpha-amylase: RHA1_ro06041.
- Sucrose => D-Glucose + D-Fructose. Sucrose + H2O <=> D-Fructose + D-Glucose (R00801, EC 3.2.1.20). Catalysed by alpha-glucosidase: RHA1_ro04274, RHA1_ro01389.
- D-Fructose => D-Fructose 6-phosphate. ATP + D-Fructose <=> ADP + D-Fructose 6-phosphate (R00760, EC 2.7.1.4). Catalysed by fructokinase: RHA1_ro02811.
- beta-D-Glucoside => D-Glucose. beta-D-Glucoside + H2O <=> D-Glucose + ROH (R03527, EC 3.2.1.21). Catalysed by beta-glucosidase: RHA1_ro02947; beta-glucosidase: bglA.

The pathway described above: Starch and sucrose metabolism - Rhodococcus jostii
KEGG pathway rha00500
Class: Metabolism > Carbohydrate metabolism

[Modules complete in this genome]
- Glycogen biosynthesis, glucose-1P => glycogen/starch (M00854)
